AGORA2 Hydrotalea flava isolate 2: Terpenoid backbone biosynthesis
Organism: Hydrotalea flava isolate 2
12 reactions and 4 genes.
Reactions are grouped by the subsystem they have in other AGORA2 strains.

reaction | equation | compartment | EC | gene rule | PMID
1-deoxy-D-xylulose 5-phosphate synthase | Glyceraldehyde 3-phosphate + H+ + Pyruvate => CO2 + 1-deoxy-D-xylulose 5-phosphate | cytoplasm | 4.1.3.37 | - | -
1-deoxy-D-xylulose reductoisomerase | 1-deoxy-D-xylulose 5-phosphate + H+ + NADPH => 2-C-methyl-D-erythritol 4-phosphate + NADP+ | cytoplasm | 1.1.1.267 | - | -
2-C-methyl-D-erythritol 4-phosphate cytidylyltransferase | 2-C-methyl-D-erythritol 4-phosphate + CTP + H+ => 4-(cytidine 5-diphospho)-2-C-methyl-D-erythritol + Diphosphate | cytoplasm | 2.7.7.60 | BC379_RS05070 | -
4-(cytidine 5-diphospho)-2-C-methyl-D-erythritol kinase | 4-(cytidine 5-diphospho)-2-C-methyl-D-erythritol + ATP => 2-phospho-4-(cytidine 5-diphospho)-2-C-methyl-D-erythritol + ADP + H+ | cytoplasm | 2.7.1.148 | BC379_RS02810 | -
2-C-methyl-D-erythritol 2,4-cyclodiphosphate synthase | 2-phospho-4-(cytidine 5-diphospho)-2-C-methyl-D-erythritol => 2-C-methyl-D-erythritol 2,4-cyclodiphosphate + CMP | cytoplasm | 4.6.1.12 | BC379_RS03725 | -
2C-methyl-D-erythritol 2,4 cyclodiphosphate dehydratase | 2-C-methyl-D-erythritol 2,4-cyclodiphosphate + NADH => 1-hydroxy-2-methyl-2-(E)-butenyl 4-diphosphate + H2O + NAD+ | cytoplasm | 1.17.7.1 | - | -
1-hydroxy-2-methyl-2-(E)-butenyl 4-diphosphate reductase (dmpp) | 1-hydroxy-2-methyl-2-(E)-butenyl 4-diphosphate + H+ + NADH => Dimethylallyl diphosphate + H2O + NAD+ | cytoplasm | 1.17.1.2 | - | -
geranylgeranyltransferase | 2 2-trans,6-trans,10-trans-geranylgeranyl diphosphate(3-) <=> Prephytoene diphosphate + Diphosphate | cytoplasm | 2.5.1.32 | BC379_RS05255 | -
geranylgeranyltransferase | Prephytoene diphosphate <=> Phytoene + Diphosphate | cytoplasm | 2.5.1.32 | BC379_RS05255 | -
geranylgeranyltransferase | Prephytoene diphosphate <=> 15-cis-Phytoene + Diphosphate | cytoplasm | 2.5.1.32 | BC379_RS05255 | -
prenyl transferase | Farnesyl diphosphate + 4 Isopentenyl diphosphate => all-trans-Heptaprenyl diphosphate + 4 Diphosphate | cytoplasm | 2.5.1.30 | - | -
all-trans-Heptaprenyltransferase | all-trans-Heptaprenyl diphosphate + Isopentenyl diphosphate => all-trans-Octaprenyl diphosphate + Diphosphate | cytoplasm | 2.5.1.90 | - | -

Genes: BC379_RS02810, BC379_RS05255, BC379_RS03725, BC379_RS05070